Pyruvate metabolism in Turicibacter sanguinis ERR2230131
Subsystem of AGORA2 Turicibacter sanguinis ERR2230131, a genome-scale metabolic model of Turicibacter sanguinis ERR2230131, version 2.01. It holds 18 reactions and 19 genes.

1. aldehyde dehydrogenase (aminoacetaldehyde, nad[c]), EC 1.2.1.3
   Aminoacetaldehyde + H2O + NAD+ <-> Glycine + 2 H+ + NADH  (cytosol)
   Genes: ERR2230131.contigs.RAST.CDS.1108
   MetaNetX MNXR27865

2. acetaldehyde dehydrogenase (acetylating), EC 1.2.1.10
   Acetaldehyde + CoA + NAD+ <-> Acetyl-CoA + H+ + NADH  (cytosol)
   Genes: ERR2230131.contigs.RAST.CDS.560 or ERR2230131.contigs.RAST.CDS.2366
   MetaNetX MNXR353

3. Acetyl-CoA:carbon-dioxide ligase (ADP-forming), EC 6.4.1.2
   Acetyl-CoA + Carboxybiotin-carboxyl-carrier protein -> Holocarboxylase (biotin covalent bound to Lys residue of apoC) + Malonyl-CoA  (cytosol)
   Genes: ERR2230131.contigs.RAST.CDS.1725 and ERR2230131.contigs.RAST.CDS.1724
   MetaNetX MNXR48676

4. Pyruvate-flavodoxin oxidoreductase (EC 1.2.7.-), EC 1.2.7.1
   Acetyl-CoA + CO2 + Reduced ferredoxin <-> CoA + Oxidized ferredoxin + H+ + Pyruvate  (cytosol)
   Genes: ERR2230131.contigs.RAST.CDS.1600
   MetaNetX MNXR84837

5. D-Lactate Dehydrogenase, EC 1.1.1.28
   D-lactate + NAD+ <-> H+ + NADH + Pyruvate  (cytosol)
   Genes: ERR2230131.contigs.RAST.CDS.2380
   Rhea 16372; KEGG R00704; MetaNetX MNXR101037

6. pyruvate formate lyase, EC 2.3.1.54
   CoA + Pyruvate -> Acetyl-CoA + Formate  (cytosol)
   Genes: ERR2230131.contigs.RAST.CDS.2591 or ERR2230131.contigs.RAST.CDS.2590
   MetaNetX MNXR4175

7. phosphotransacetylase, EC 2.3.1.8
   Acetyl-CoA + phosphate <-> Acetyl phosphate + CoA  (cytosol)
   Genes: ERR2230131.contigs.RAST.CDS.2578
   MetaNetX MNXR4502

8. acetate kinase, EC 2.7.2.1
   Acetate + ATP <-> Acetyl phosphate + ADP  (cytosol)
   Genes: ERR2230131.contigs.RAST.CDS.2312
   MetaNetX MNXR390

9. alcohol dehydrogenase (glycerol), EC 1.1.1.1
   D-Glyceraldehyde + H+ + NADH <-> Glycerol + NAD+  (cytosol)
   Genes: ERR2230131.contigs.RAST.CDS.560 or ERR2230131.contigs.RAST.CDS.2366
   MetaNetX MNXR68334

10. alcohol dehydrogenase (butanol), EC 1.1.1.-
   butanol + NAD+ <-> Butanal + H+ + NADH  (cytosol)
   Genes: unknown gene and (ERR2230131.contigs.RAST.CDS.1168 or ERR2230131.contigs.RAST.CDS.2391)
   MetaNetX MNXR15352

11. Hydroxyacylglutathione Hydrolase, EC 3.1.2.6
   H2O + (R)-S-lactoylglutathionate(1-) -> Reduced glutathione + H+ + D-lactate  (cytosol)
   Genes: ERR2230131.contigs.RAST.CDS.2451
   Rhea 25248; KEGG R01736; MetaNetX MNXR100353

12. D-Lactate dehydrogenase irreversible, EC 1.1.2.4, 1.1.2.5
   2 Ferricytochrome c + D-lactate -> 2 Ferrocytochrome C + 2 H+ + Pyruvate  (cytosol)
   Genes: ERR2230131.contigs.RAST.CDS.2380
   MetaNetX MNXR68632

13. D-lactate dehydrogenase, EC 1.1.2.4
   D-lactate + Ubiquinone-8 -> Pyruvate + Ubiquinol-8  (cytosol)
   Genes: ERR2230131.contigs.RAST.CDS.2380
   MetaNetX MNXR69308

14. L-Lactate dehydrogenase, irreversible
   2 Ferricytochrome c + L-lactate -> 2 Ferrocytochrome C + 2 H+ + Pyruvate  (cytosol)
   Genes: ERR2230131.contigs.RAST.CDS.877 or ERR2230131.contigs.RAST.CDS.917 or ERR2230131.contigs.RAST.CDS.2453

15. L-Lactate dehydrogenase (ubiquinone), EC 1.1.2.3
   L-lactate + Ubiquinone-8 -> Pyruvate + Ubiquinol-8  (cytosol)
   Genes: ERR2230131.contigs.RAST.CDS.2453 or ERR2230131.contigs.RAST.CDS.917 or ERR2230131.contigs.RAST.CDS.877
   MetaNetX MNXR55668

16. L-Lactate dehydrogenase (menaquinone), EC 1.1.2.3
   L-lactate + Menaquinone 8 -> Menaquinol 8 + Pyruvate  (cytosol)
   Genes: ERR2230131.contigs.RAST.CDS.877 or ERR2230131.contigs.RAST.CDS.2453 or ERR2230131.contigs.RAST.CDS.917
   MetaNetX MNXR69304

17. Malic Enzyme (NADP), EC 1.1.1.40
   L-malate + NADP+ -> CO2 + NADPH + Pyruvate  (cytosol)
   Genes: ERR2230131.contigs.RAST.CDS.2114
   Rhea 18256; KEGG R00216; MetaNetX MNXR101443

18. Methylglyoxal Synthase, EC 4.2.3.3
   Dihydroxyacetone phosphate -> methylglyoxal + phosphate  (cytosol)
   Genes: ERR2230131.contigs.RAST.CDS.2765
   Rhea 17940; KEGG R01016; MetaNetX MNXR101551

Genes: ERR2230131.contigs.RAST.CDS.1108, ERR2230131.contigs.RAST.CDS.560, ERR2230131.contigs.RAST.CDS.2366, ERR2230131.contigs.RAST.CDS.1725, ERR2230131.contigs.RAST.CDS.1724, ERR2230131.contigs.RAST.CDS.2312, ERR2230131.contigs.RAST.CDS.1168, ERR2230131.contigs.RAST.CDS.2391, ERR2230131.contigs.RAST.CDS.2380, ERR2230131.contigs.RAST.CDS.2451, ERR2230131.contigs.RAST.CDS.877, ERR2230131.contigs.RAST.CDS.917, ERR2230131.contigs.RAST.CDS.2453, ERR2230131.contigs.RAST.CDS.2114, ERR2230131.contigs.RAST.CDS.2765, ERR2230131.contigs.RAST.CDS.2591, ERR2230131.contigs.RAST.CDS.2590, ERR2230131.contigs.RAST.CDS.1600, ERR2230131.contigs.RAST.CDS.2578